A KEGG organism pathway
Organism: Streptomyces albidicamelliae (Prokaryotes > Bacteria > Actinomycetota > Streptomyces)
Genes are placed on KEGG's reference pathway by orthology. The organism may not use every step.
Only part of this genome's gene assignments is listed here.

Reactions:
- di-trans,poly-cis-Undecaprenyl diphosphate => di-trans,poly-cis-Undecaprenyl phosphate. di-trans,poly-cis-Undecaprenyl diphosphate + H2O <=> di-trans,poly-cis-Undecaprenyl phosphate + Orthophosphate (R05627, EC 3.6.1.27). Catalysed by undecaprenyl-diphosphatase: N8I86_02295; undecaprenyl-diphosphatase: N8I86_18645.

This pathway is Teichoic acid biosynthesis - Streptomyces albidicamelliae.
KEGG pathway sabd00552
Class: Metabolism > Glycan biosynthesis and metabolism
